Solute transport > carrier-mediated transport > MFS superfamily > anion transporter (Fabaceae-N70)
Brassica oleracea, MapMan bin assignment (PLAZA 5.0)

Identifier: 24.2.2.16
Parent bin: Solute transport > carrier-mediated transport > MFS superfamily

Genes assigned to this bin (29):
BolC3t13246H BolC7t45540H BolC7t43368H BolC6t38428H BolC4t23048H BolC3t14989H BolC3t18005H BolC5t30130H BolC3t14371H BolC2t08218H BolC6t38090H BolC3t20819H BolC6t40411H BolC9t59136H BolC5t30435H BolC4t27253H BolC4t23560H BolC1t01318H BolC2t10665H BolC9t54200H BolC6t38094H BolC5t31804H BolC4t28211H BolC4t22451H BolC4t23841H
BolC4t27839H BolC4t27429H BolC4t27838H BolC1t00380H
